Pathway: Folate biosynthesis - Sulfurovum sp. NBC37-1
KEGG pathway sun00790
Organism: Sulfurovum sp. NBC37-1 (Prokaryotes > Bacteria > Campylobacterota > Sulfurovum)
The steps and any description are KEGG's general ones. This genome's genes are matched to them by orthology.
Class: Metabolism > Metabolism of cofactors and vitamins

PreQ1 biosynthesis, GTP => 7-Aminomethyl-7-deazaguanine (module M00988, complete in this genome):
(1) GTP => Formamidopyrimidine nucleoside triphosphate. GTP + H2O <=> Formamidopyrimidine nucleoside triphosphate (R00428, EC 3.5.4.16). Catalysed by GTP cyclohydrolase IA: SUN_0009; GTP cyclohydrolase I: SUN_0360.
(2) Formamidopyrimidine nucleoside triphosphate => 2,5-Diaminopyrimidine nucleoside triphosphate. Formamidopyrimidine nucleoside triphosphate + H2O <=> 2,5-Diaminopyrimidine nucleoside triphosphate + Formate (R05046, EC 3.5.4.16). Catalysed by GTP cyclohydrolase IA: SUN_0009; GTP cyclohydrolase I: SUN_0360.
(3) 2,5-Diaminopyrimidine nucleoside triphosphate <=> 2,5-Diamino-6-(5'-triphosphoryl-3',4'-trihydroxy-2'-oxopentyl)-amino-4-oxopyrimidine (R05048, EC 3.5.4.16). Catalysed by GTP cyclohydrolase IA: SUN_0009; GTP cyclohydrolase I: SUN_0360.
(4) 2,5-Diamino-6-(5'-triphosphoryl-3',4'-trihydroxy-2'-oxopentyl)-amino-4-oxopyrimidine => 7,8-Dihydroneopterin 3'-triphosphate. 7,8-Dihydroneopterin 3'-triphosphate + H2O <=> 2,5-Diamino-6-(5'-triphosphoryl-3',4'-trihydroxy-2'-oxopentyl)-amino-4-oxopyrimidine (R04639, EC 3.5.4.16). Catalysed by GTP cyclohydrolase IA: SUN_0009; GTP cyclohydrolase I: SUN_0360.
(5) 7,8-Dihydroneopterin 3'-triphosphate => 6-Carboxy-5,6,7,8-tetrahydropterin. 7,8-Dihydroneopterin 3'-triphosphate + H2O <=> 6-Carboxy-5,6,7,8-tetrahydropterin + Acetaldehyde + Triphosphate (R09959, EC 4.1.2.50). Catalysed by 6-pyruvoyltetrahydropterin/6-carboxytetrahydropterin synthase: SUN_0215.
(6) 6-Carboxy-5,6,7,8-tetrahydropterin => 7-Carboxy-7-carbaguanine. 6-Carboxy-5,6,7,8-tetrahydropterin <=> 7-Carboxy-7-carbaguanine + Ammonia (R10002, EC 4.3.99.3). Catalysed by 7-carboxy-7-deazaguanine synthase: SUN_0212.
(7) 7-Carboxy-7-carbaguanine => 7-Cyano-7-carbaguanine. 2 ATP + Ammonia + 7-Carboxy-7-carbaguanine <=> 2 AMP + 2 Diphosphate + 7-Cyano-7-carbaguanine (R09978, EC 6.3.4.20). Catalysed by 7-cyano-7-deazaguanine synthase: SUN_1264.
(8) 7-Cyano-7-carbaguanine => 7-Aminomethyl-7-carbaguanine. 7-Aminomethyl-7-carbaguanine + 2 NADP+ <=> 7-Cyano-7-carbaguanine + 2 NADPH + 2 H+ (R07605, EC 1.7.1.13). Catalysed by 7-cyano-7-deazaguanine reductase: SUN_0139.

Molybdenum cofactor biosynthesis, GTP => molybdenum cofactor (module M00880, complete in this genome):
(1) GTP => (8S)-3',8-Cyclo-7,8-dihydroguanosine 5'-triphosphate. GTP + S-Adenosyl-L-methionine + Reduced acceptor <=> (8S)-3',8-Cyclo-7,8-dihydroguanosine 5'-triphosphate + 5'-Deoxyadenosine + L-Methionine + Acceptor (R09394, EC 4.1.99.22). Catalysed by GTP 3',8-cyclase: moaA (SUN_0211).
(2) (8S)-3',8-Cyclo-7,8-dihydroguanosine 5'-triphosphate => Precursor Z. (8S)-3',8-Cyclo-7,8-dihydroguanosine 5'-triphosphate + H2O <=> Precursor Z + Diphosphate (R11372, EC 4.6.1.17). Catalysed by cyclic pyranopterin monophosphate synthase: moaC (SUN_0070).
(3) Precursor Z => Molybdopterin. Precursor Z + 2 Thiocarboxy-[sulfur-carrier protein] <=> Molybdopterin + 2 Sulfur-carrier protein (R09395, EC 2.8.1.12). Catalysed by molybdopterin synthase catalytic subunit: SUN_0111.
(4) Molybdopterin => Adenylated molybdopterin. ATP + Molybdopterin <=> Diphosphate + Adenylated molybdopterin (R09726, EC 2.7.7.75). Catalysed by molybdopterin adenylyltransferase: SUN_1171.
(5) Adenylated molybdopterin => Molybdoenzyme molybdenum cofactor. Adenylated molybdopterin + Molybdate <=> Molybdoenzyme molybdenum cofactor + AMP + H2O (R09735, EC 2.10.1.1). Catalysed by molybdopterin molybdotransferase: SUN_0112, moeA (SUN_0216).

Tetrahydrofolate biosynthesis, GTP => THF (module M00126, partly present):
(1) GTP => Formamidopyrimidine nucleoside triphosphate. Reaction R00428 (SUN_0009, SUN_0360), as in step 1 of module M00988.
(2) Formamidopyrimidine nucleoside triphosphate => 2,5-Diaminopyrimidine nucleoside triphosphate. Reaction R05046 (SUN_0009, SUN_0360), as in step 2 of module M00988.
(3) 2,5-Diaminopyrimidine nucleoside triphosphate => 2,5-Diamino-6-(5'-triphosphoryl-3',4'-trihydroxy-2'-oxopentyl)-amino-4-oxopyrimidine. Reaction R05048 (SUN_0009, SUN_0360), as in step 3 of module M00988.
(4) 2,5-Diamino-6-(5'-triphosphoryl-3',4'-trihydroxy-2'-oxopentyl)-amino-4-oxopyrimidine => 7,8-Dihydroneopterin 3'-triphosphate. Reaction R04639 (SUN_0009, SUN_0360), as in step 4 of module M00988.
(5) 7,8-Dihydroneopterin 3'-triphosphate => Dihydroneopterin phosphate. Reaction R04638. No gene is listed for this step.
(6) Dihydroneopterin phosphate => 7,8-Dihydroneopterin. Reaction R04621. No gene is listed for this step.
Alternative to steps 5-6: 7,8-Dihydroneopterin 3'-triphosphate => 7,8-Dihydroneopterin. 7,8-Dihydroneopterin 3'-triphosphate + 3 H2O <=> 7,8-Dihydroneopterin + 3 Orthophosphate (R04620, EC 3.1.3.1). Catalysed by alkaline phosphatase: SUN_0543.
(7) 7,8-Dihydroneopterin => 6-(Hydroxymethyl)-7,8-dihydropterin. 7,8-Dihydroneopterin <=> Glycolaldehyde + 6-(Hydroxymethyl)-7,8-dihydropterin (R03504, EC 4.1.2.25). Catalysed by 7,8-dihydroneopterin aldolase/epimerase/oxygenase: SUN_1982.
(8) 6-(Hydroxymethyl)-7,8-dihydropterin => 6-Hydroxymethyl-7,8-dihydropterin diphosphate. ATP + 6-(Hydroxymethyl)-7,8-dihydropterin <=> AMP + 6-Hydroxymethyl-7,8-dihydropterin diphosphate (R03503, EC 2.7.6.3). Catalysed by 2-amino-4-hydroxy-6-hydroxymethyldihydropteridine diphosphokinase: SUN_1040.
(9) From the product of step 7: 6-(Hydroxymethyl)-7,8-dihydropterin => Dihydropteroate. 6-(Hydroxymethyl)-7,8-dihydropterin + 4-Aminobenzoate <=> Dihydropteroate + H2O (R03066, EC 2.5.1.15). Catalysed by dihydropteroate synthase: SUN_0459.
(10) From the product of step 8: 6-Hydroxymethyl-7,8-dihydropterin diphosphate => Dihydropteroate. 6-Hydroxymethyl-7,8-dihydropterin diphosphate + 4-Aminobenzoate <=> Diphosphate + Dihydropteroate (R03067, EC 2.5.1.15). Catalysed by dihydropteroate synthase: SUN_0459.
(11) Dihydropteroate => Dihydrofolate. ATP + Dihydropteroate + L-Glutamate <=> ADP + Orthophosphate + Dihydrofolate (R02237, EC 6.3.2.12, 6.3.2.17). Catalysed by dihydrofolate synthase / folylpolyglutamate synthase: folC (SUN_2042).
(12) Dihydrofolate <=> Tetrahydrofolate. Reaction R00936 or R00939. No gene is listed for this step.

Further reactions:
GTP => 2,5-Diamino-6-(5-phospho-D-ribosylamino)pyrimidin-4(3H)-one. GTP + 4 H2O <=> Formate + 2,5-Diamino-6-(5-phospho-D-ribosylamino)pyrimidin-4(3H)-one + 2 Orthophosphate (R00425, EC 3.5.4.25). Catalysed by GTP cyclohydrolase II: ribA (SUN_2088); 3,4-dihydroxy 2-butanone 4-phosphate synthase / GTP cyclohydrolase II: SUN_1141.
7,8-Dihydroneopterin 3'-triphosphate => 6-Pyruvoyltetrahydropterin. 7,8-Dihydroneopterin 3'-triphosphate <=> 6-Pyruvoyltetrahydropterin + Triphosphate (R04286, EC 4.2.3.12). Catalysed by 6-pyruvoyltetrahydropterin/6-carboxytetrahydropterin synthase: SUN_0215.
7,8-Dihydroneopterin => 7,8-Dihydroxanthopterin. 7,8-Dihydroneopterin + Oxygen <=> 7,8-Dihydroxanthopterin + Formate + Glycolaldehyde (R11037, EC 1.13.11.81). Catalysed by 7,8-dihydroneopterin aldolase/epimerase/oxygenase: SUN_1982.
7,8-Dihydroneopterin <=> 7,8-Dihydromonapterin (R11073, EC 5.1.99.8). Catalysed by 7,8-dihydroneopterin aldolase/epimerase/oxygenase: SUN_1982.
Tetrahydrofolate <=> THF-L-glutamate. ATP + Tetrahydrofolate + L-Glutamate <=> ADP + Orthophosphate + THF-L-glutamate (R00942, EC 6.3.2.17). Catalysed by dihydrofolate synthase / folylpolyglutamate synthase: folC.
Molybdoenzyme molybdenum cofactor => Guanylyl molybdenum cofactor. Molybdoenzyme molybdenum cofactor + GTP <=> Guanylyl molybdenum cofactor + Diphosphate (R11581, EC 2.7.7.77). Catalysed by molybdenum cofactor guanylyltransferase: SUN_0017.
Chorismate => 4-Amino-4-deoxychorismate. Chorismate + L-Glutamine <=> 4-Amino-4-deoxychorismate + L-Glutamate (R01716, EC 2.6.1.85). Catalysed by para-aminobenzoate synthetase component I: SUN_2069.
4-Amino-4-deoxychorismate => 4-Aminobenzoate. 4-Amino-4-deoxychorismate <=> 4-Aminobenzoate + Pyruvate (R05553, EC 4.1.3.38). Catalysed by 4-amino-4-deoxychorismate lyase: SUN_0387.
THF-polyglutamate <=> THF-polyglutamate. ATP + THF-polyglutamate(n) + L-Glutamate <=> ADP + Orthophosphate + THF-polyglutamate(n+1) (R04241, EC 6.3.2.17). Catalysed by dihydrofolate synthase / folylpolyglutamate synthase: folC.

Modules complete in this genome:
Molybdenum cofactor biosynthesis, GTP => molybdenum cofactor (M00880)
PreQ1 biosynthesis, GTP => 7-Aminomethyl-7-deazaguanine (M00988)
